Photobacterium_phosphoreum_S49_bc44__testmultiplegenomes.RAST.fbamodel (TheMEMOLab/SalmonMicrobialGenomeAtlas_SMGA): Sulfur metabolism
Organism: Photobacterium phosphoreum
3 reactions and 10 genes.
The model file names no subsystems; reactions are grouped by the subsystem or pathway that their identifiers have in BiGG, VMH, KEGG or MetaCyc, so a group may be only a fragment of its pathway.

1. thiosulfate:cyanide sulfurtranserase, EC 2.8.1.1
   HCN + H2S2O3 <=> H+ + Sulfite + Thiocyanate  (cytosol_0)
   Genes: (Photobacterium_phosphoreum_S49_bc44__testmultiplegenomes.RAST.CDS.3116 or Photobacterium_phosphoreum_S49_bc44__testmultiplegenomes.RAST.CDS.422 or Photobacterium_phosphoreum_S49_bc44__testmultiplegenomes.RAST.CDS.3117) or Photobacterium_phosphoreum_S49_bc44__testmultiplegenomes.RAST.CDS.2029

2. hydrogen-sulfide:NADP+ oxidoreductase, EC 1.8.1.2, 1.8.2.2
   3 NADPH + 3 H+ + Sulfite => 3 H2O + 3 NADP + H2S  (cytosol_0)
   Genes: (Photobacterium_phosphoreum_S49_bc44__testmultiplegenomes.RAST.CDS.1617 or Photobacterium_phosphoreum_S49_bc44__testmultiplegenomes.RAST.CDS.1618) and (Photobacterium_phosphoreum_S49_bc44__testmultiplegenomes.RAST.CDS.1619 or Photobacterium_phosphoreum_S49_bc44__testmultiplegenomes.RAST.CDS.1620)

3. adenosine 3 5 bisphosphate sulfite oxidized thioredoxin oxidoreductase 3 phosphoadenosine 5 phosphosulfate forming, EC 1.8.4.8
   3-phosphoadenylylsulfate + trdrd => Adenosine 3-5-bisphosphate + H+ + Sulfite + trdox  (cytosol_0)
   Genes: Photobacterium_phosphoreum_S49_bc44__testmultiplegenomes.RAST.CDS.1616 or Photobacterium_phosphoreum_S49_bc44__testmultiplegenomes.RAST.CDS.1977